Pathway: Two-component system - Halosimplex litoreum
KEGG pathway hlt02020
Organism: Halosimplex litoreum (Prokaryotes > Archaea > Methanobacteriota > Halosimplex)
The steps and any description are KEGG's general ones. This genome's genes are matched to them by orthology.
Class: Environmental Information Processing > Signal transduction

Interactions and regulation (reference wiring, genes placed by orthology)
Ubiquinone/Menaquinone/2-Demethylmenaquinone inhibits I7X12_02505 [arcB]/I7X12_13500 [arcB].
The complex of I7X12_15795 [cheA] + I7X12_15455 [mcp] group (I7X12_15455 [mcp], I7X12_03280 [mcp], I7X12_05535 [mcp], I7X12_10045 [mcp], I7X12_11875 [mcp], I7X12_18340 [mcp], I7X12_18905 [mcp], I7X12_04855 [mcp]) + I7X12_15805 [cheW]/I7X12_03230 [cheW] activates I7X12_15860 [cheY] and cheB by phosphorylation.
cheB inhibits I7X12_15455 [mcp] group by demethylation.
I7X12_15790 [cheR] activates I7X12_15455 [mcp] group by methylation.

Genes
I7X12_01365: PstS family phosphate ABC transporter substrate-binding protein [K02040]
I7X12_10665: substrate-binding domain-containing protein [K02040]
I7X12_20145: trypsin-like peptidase domain-containing protein [K04771; EC 3.4.21.107]
I7X12_02505: PAS domain-containing protein [K07648; EC 2.7.13.3]
I7X12_13500: PAS domain-containing sensor histidine kinase [K07648; EC 2.7.13.3]
I7X12_01760: COX15/CtaA family protein [K02259; EC 1.17.99.9]
I7X12_02270: CoA ester lyase [K01644; EC 4.1.3.34]
I7X12_15195: triphosphoribosyl-dephospho-CoA synthase [K05966; EC 2.4.2.52]
I7X12_02820: molybdopterin-dependent oxidoreductase [K00370; EC 1.7.5.1, 1.7.99.-]
I7X12_02815: 4Fe-4S dicluster domain-containing protein [K00371; EC 1.7.5.1, 1.7.99.-]
I7X12_09925: P-II family nitrogen regulator [K04751]
I7X12_09940: P-II family nitrogen regulator [K04751]
glnA (I7X12_08545): type I glutamate--ammonia ligase [K01915; EC 6.3.1.2]
I7X12_16760: thiolase family protein [K00626; EC 2.3.1.9]
I7X12_03405: thiolase family protein [K00626; EC 2.3.1.9]
I7X12_04705: thiolase domain-containing protein [K00626; EC 2.3.1.9]
I7X12_20005: thiolase family protein [K00626; EC 2.3.1.9]
I7X12_15790: protein-glutamate O-methyltransferase CheR [K00575; EC 2.1.1.80]
I7X12_15455: methyl-accepting chemotaxis protein [K03406]
I7X12_03280: methyl-accepting chemotaxis protein [K03406]
I7X12_05535: HAMP domain-containing protein [K03406]
I7X12_10045: HAMP domain-containing protein [K03406]
I7X12_11875: PAS domain-containing protein [K03406]
I7X12_18340: methyl-accepting chemotaxis protein [K03406]
I7X12_18905: HAMP domain-containing protein [K03406]
I7X12_04855: methyl-accepting chemotaxis protein [K03406]
I7X12_15805: purine-binding chemotaxis protein CheW [K03408]
I7X12_03230: purine-binding chemotaxis protein CheW [K03408]
I7X12_15795: chemotaxis protein CheA [K03407; EC 2.7.13.3]
I7X12_15860: response regulator [K03413]
cheB (I7X12_15800): chemotaxis-specific protein-glutamate methyltransferase CheB [K03412; EC 3.1.1.61, 3.5.1.44]
I7X12_05985: cytochrome ubiquinol oxidase subunit I [K00425; EC 7.1.1.7]
I7X12_05980: cytochrome d ubiquinol oxidase subunit II [K00426; EC 7.1.1.7]
I7X12_02890: nucleotide sugar dehydrogenase [K02472; EC 1.1.1.336]
I7X12_14415: cellulase family glycosylhydrolase [K01179; EC 3.2.1.4]
I7X12_06415: cellulase family glycosylhydrolase [K01179; EC 3.2.1.4]
I7X12_06445: fibronectin type III domain-containing protein [K01179; EC 3.2.1.4]
I7X12_06465: cellulase family glycosylhydrolase [K01179; EC 3.2.1.4]
I7X12_09530: cellulase family glycosylhydrolase [K01179; EC 3.2.1.4]
I7X12_12075: glycoside hydrolase family 9 protein [K01179; EC 3.2.1.4]
I7X12_19005: glycoside hydrolase family 9 protein [K01179; EC 3.2.1.4]
